Organism: Citrus clementina
Source: MapMan bin assignment (PLAZA 5.0)

Regulatory protein (1):
LOC18054493

NPR1-interactive transcription factor (3):
LOC18033444, LOC18040632, LOC18045267

Regulatory protein (1):
LOC18053410

Regulatory protein (7):
- Ciclev10024342m.g
- LOC18040996 (calmodulin-binding protein 60 C)
- LOC18046126 (protein SAR DEFICIENT 1)
- LOC18047043 (calmodulin-binding protein 60 A)
- LOC18052173 (calmodulin-binding protein 60 D)
- LOC18054075 (calmodulin-binding protein 60 E)
- LOC18054160 (calmodulin-binding protein 60 B)

Pipecolic acid metabolism (6):
- LOC18054633 (probable flavin-containing monooxygenase 1)
- LOC18041352 (LL-diaminopimelate aminotransferase, chloroplastic)
- LOC18055441 (probable flavin-containing monooxygenase 1)
- LOC18031285 (protein SAR DEFICIENT 4)
- LOC18054542 (probable sarcosine oxidase)
- LOC18054115 (probable sarcosine oxidase)

MapMan bin: External stimuli response > pathogen > defense mechanisms > systemic acquired resistance (SAR)
Identifier: 26.9.3.1
Parent bin: External stimuli response > pathogen > defense mechanisms
Child terms with annotated genes: External stimuli response > pathogen > defense mechanisms > systemic acquired resistance (SAR) > regulatory protein (NPR1) (1); External stimuli response > pathogen > defense mechanisms > systemic acquired resistance (SAR) > NPR1-interactive transcription factor (TGA) (3); External stimuli response > pathogen > defense mechanisms > systemic acquired resistance (SAR) > regulatory protein (SNI1) (1); External stimuli response > pathogen > defense mechanisms > systemic acquired resistance (SAR) > regulatory protein (CBP60/SARD) (7); External stimuli response > pathogen > defense mechanisms > systemic acquired resistance (SAR) > pipecolic acid metabolism (6)
